Pathway: Carbon fixation in photosynthetic organisms - Vibrio cholerae O1 O395
KEGG pathway vcr00710
Organism: Vibrio cholerae O1 O395 (Prokaryotes > Bacteria > other Gammaproteobacteria > Vibrio)
The steps and any description are KEGG's general ones. This genome's genes are matched to them by orthology.
Class: Metabolism > Energy metabolism

CAM (Crassulacean acid metabolism), dark (module M00168, complete in this genome):
(1) Phosphoenolpyruvate + CO2 => Oxaloacetate. Orthophosphate + Oxaloacetate <=> H2O + Phosphoenolpyruvate + CO2 (R00345, EC 4.1.1.31). Catalysed by phosphoenolpyruvate carboxylase: ppc (VC395_2759).
(2) Oxaloacetate => (S)-Malate. (S)-Malate + NAD+ <=> Oxaloacetate + NADH + H+ (R00342, EC 1.1.1.37). Catalysed by malate dehydrogenase: mdh (VC395_0476).

Reductive pentose phosphate cycle (Calvin cycle) (module M00165, partly present):
(1) CO2 + D-Ribulose 1,5-bisphosphate => 3-Phospho-D-glycerate. Reaction R00024. No gene is listed for this step.
(2) 3-Phospho-D-glycerate => 3-Phospho-D-glyceroyl phosphate. ATP + 3-Phospho-D-glycerate <=> ADP + 3-Phospho-D-glyceroyl phosphate (R01512, EC 2.7.2.3). Catalysed by phosphoglycerate kinase: pgk (VC395_0521).
(3) 3-Phospho-D-glyceroyl phosphate => D-Glyceraldehyde 3-phosphate. D-Glyceraldehyde 3-phosphate + Orthophosphate + NAD+ <=> 3-Phospho-D-glyceroyl phosphate + NADH + H+ (R01061, EC 1.2.1.12). Catalysed by glyceraldehyde 3-phosphate dehydrogenase (phosphorylating): gapA-1 (VC395_2115), gapA-2 (VC395_A0867).
(4) D-Glyceraldehyde 3-phosphate <=> Glycerone phosphate (R01015, EC 5.3.1.1). Catalysed by triosephosphate isomerase (TIM): tpiA (VC395_2783).
(5) D-Glyceraldehyde 3-phosphate + Glycerone phosphate => D-Fructose 1,6-bisphosphate. D-Fructose 1,6-bisphosphate <=> Glycerone phosphate + D-Glyceraldehyde 3-phosphate (R01068, EC 4.1.2.13). Catalysed by fructose-bisphosphate aldolase, class II: fbaA (VC395_0522).
(6) D-Fructose 1,6-bisphosphate => D-Fructose 6-phosphate. D-Fructose 1,6-bisphosphate + H2O <=> D-Fructose 6-phosphate + Orthophosphate (R00762, EC 3.1.3.11). Catalysed by fructose-1,6-bisphosphatase II: glpX (VC395_2801); fructose-1,6-bisphosphatase I: fbp (VC395_2657).
(7) D-Fructose 6-phosphate + D-Glyceraldehyde 3-phosphate <=> D-Erythrose 4-phosphate + D-Xylulose 5-phosphate (R01067, EC 2.2.1.1). Catalysed by transketolase: tktA-1 (VC395_0517), tktA-2 (VC395_A0691).
(8) D-Erythrose 4-phosphate + Glycerone phosphate => Sedoheptulose 1,7-bisphosphate. Sedoheptulose 1,7-bisphosphate <=> Glycerone phosphate + D-Erythrose 4-phosphate (R01829, EC 4.1.2.13). Catalysed by fructose-bisphosphate aldolase, class II: fbaA.
(9) From the product of step 7: D-Erythrose 4-phosphate + D-Fructose 6-phosphate => Sedoheptulose 7-phosphate + D-Glyceraldehyde 3-phosphate. Sedoheptulose 7-phosphate + D-Glyceraldehyde 3-phosphate <=> D-Erythrose 4-phosphate + D-Fructose 6-phosphate (R08575, EC 2.2.1.2). Catalysed by transaldolase: talB (VC395_A0692).
(10) From the product of step 8: Sedoheptulose 1,7-bisphosphate => Sedoheptulose 7-phosphate. Reaction R01845. No gene is listed for this step.
(11) Sedoheptulose 7-phosphate + D-Glyceraldehyde 3-phosphate <=> D-Ribose 5-phosphate + D-Xylulose 5-phosphate (R01641, EC 2.2.1.1). Catalysed by transketolase: tktA-1, tktA-2.
(12) D-Ribose 5-phosphate <=> D-Ribulose 5-phosphate (R01056, EC 5.3.1.6). Catalysed by ribose 5-phosphate isomerase A: rpiA (VC395_2594).
(13) From the product of step 11: D-Xylulose 5-phosphate => D-Ribulose 5-phosphate. D-Ribulose 5-phosphate <=> D-Xylulose 5-phosphate (R01529, EC 5.1.3.1). Catalysed by ribulose-phosphate 3-epimerase: rpe (VC395_2738).
(14) D-Ribulose 5-phosphate => D-Ribulose 1,5-bisphosphate. ATP + D-Ribulose 5-phosphate <=> ADP + D-Ribulose 1,5-bisphosphate (R01523, EC 2.7.1.19). Catalysed by phosphoribulokinase: prkB (VC395_2726).

Further reactions:
* Oxaloacetate => Phosphoenolpyruvate. ATP + Oxaloacetate <=> ADP + Phosphoenolpyruvate + CO2 (R00341, EC 4.1.1.49). Catalysed by phosphoenolpyruvate carboxykinase (ATP): pckA (VC395_2850).
* (S)-Malate <=> Pyruvate + CO2. (S)-Malate + NADP+ <=> Pyruvate + CO2 + NADPH + H+ (R00216, EC 1.1.1.40). Catalysed by malate dehydrogenase (oxaloacetate-decarboxylating)(NADP+): VC395_2794.

Modules complete in this genome:
* CAM (Crassulacean acid metabolism), dark (M00168)
